One subsystem of EMBL GEMs Kineosphaera limosa NBRC 100340, a genome-scale metabolic model of Kineosphaera limosa NBRC 100340: 5 reactions and 2 genes.
The model file names no subsystems; reactions are grouped by the subsystem or pathway that their identifiers have in BiGG, VMH, KEGG or MetaCyc, so a group may be only a fragment of its pathway.

- Farnesyl diphosphate + 7 Isopentenyl diphosphate → 7 Diphosphate + (E,E,E,E,E,E,E,Z,Z) Decaprenyl diphosphate in the cytosol. DCPDPS, no gene assigned.
- Isopentenyl diphosphate + (E,E,E,E,E,E,E,Z,Z) Decaprenyl diphosphate → Diphosphate + Undecaprenyl diphosphate in the cytosol. UDPDPS2, encoded by WP_006591675.1.
- Farnesyl diphosphate + 7 Isopentenyl diphosphate → 7 Diphosphate + All trans Decaprenyl diphosphate in the cytosol. Decaprenyl synthase (EC 2.5.1.91), no gene assigned.
- Isopentenyl diphosphate + All trans Decaprenyl diphosphate → Diphosphate + Undecaprenyl diphosphate in the cytosol. Undecaprenyl-diphosphate synthase, encoded by WP_006591675.1.
- 2-C-methyl-D-erythritol 2,4-cyclodiphosphate + H+ → 1-hydroxy-2-methyl-2-(E)-butenyl 4-diphosphate + H2O in the cytosol. 2C-methyl-D-erythritol 2,4 cyclodiphosphate dehydratase, encoded by WP_006591229.1.

Genes: WP_006591229.1, WP_006591675.1

Subsystem: Polyprenyl Metabolism